Phenylalanine, tyrosine and tryptophan biosynthesis in Lentilactobacillus otakiensis DSM 19908 = JCM 15040
Subsystem of Lactobacillus otakiensis DSM 19908 = JCM 15040 (Tjmoutinho/Lactobacillus), a genome-scale metabolic model of Lentilactobacillus otakiensis DSM 19908 = JCM 15040. It holds 13 reactions and 13 genes.
The model file names no subsystems; reactions are grouped by the subsystem or pathway that their identifiers have in BiGG, VMH, KEGG or MetaCyc, so a group may be only a fragment of its pathway.

1. ATP:shikimate 3-phosphotransferase, EC 2.7.1.71
   ATP + Shikimate <=> ADP + H+ + 3-phosphoshikimate  (cytosol)
   Genes: 1423780_._3_._peg_._1759

2. Shikimate:NADP+ 3-oxidoreductase, EC 1.1.1.25, 1.1.1.282
   NADP + Shikimate <=> NADPH + H+ + 3-Dehydroshikimate  (cytosol)
   Genes: 1423780_._3_._peg_._1760

3. 5-O-(1-Carboxyvinyl)-3-phosphoshikimate phosphate-lyase (chorismate-forming), EC 4.2.3.5
   5-O--1-Carboxyvinyl-3-phosphoshikimate => Phosphate + Chorismate  (cytosol)
   Genes: 1423780_._3_._peg_._1753 or 1423780_._3_._peg_._1754

4. Chorismate pyruvate-lyase (amino-accepting), EC 4.1.3.27
   L-Glutamine + Chorismate => Pyruvate + L-Glutamate + H+ + Anthranilate  (cytosol)
   Genes: 1423780_._3_._peg_._3048 or 1423780_._3_._peg_._3049

5. N-(5-Phospho-D-ribosyl)anthranilate:pyrophosphate phosphoribosyl-transferase, EC 2.4.2.18
   Anthranilate + PRPP => PPi + H+ + N-5-phosphoribosyl-anthranilate  (cytosol)
   Genes: 1423780_._3_._peg_._2483

6. N-(5-Phospho-beta-D-ribosyl)anthranilate ketol-isomerase, EC 5.3.1.24
   N-5-phosphoribosyl-anthranilate <=> 1-(2-carboxyphenylamino)-1-deoxyribulose 5-phosphate  (cytosol)
   Genes: 1423780_._3_._peg_._2481

7. 1-(2-Carboxyphenylamino)-1-deoxy-D-ribulose-5-phosphate carboxy-lyase(cyclizing), EC 4.1.1.48
   H+ + 1-(2-carboxyphenylamino)-1-deoxyribulose 5-phosphate => H2O + CO2 + Indoleglycerol phosphate  (cytosol)
   Genes: 1423780_._3_._peg_._2482

8. (1S,2R)-1-C-(indol-3-yl)glycerol 3-phosphate D-glyceraldehyde-3-phosphate-lyase, EC 4.1.2.8, 4.2.1.20
   Indoleglycerol phosphate <=> Glyceraldehyde3-phosphate + indol  (cytosol)
   Genes: 1423780_._3_._peg_._2480

9. L-serine hydro-lyase (adding indole; L-tryptophan-forming), EC 4.2.1.122, 4.2.1.20
   L-Serine + indol => H2O + L-Tryptophan  (cytosol)
   Genes: 1423780_._3_._peg_._2480

10. chorismate pyruvate-lyase (amino-accepting; anthranilate-forming), EC 4.1.3.27
   NH3 + Chorismate => H2O + Pyruvate + H+ + Anthranilate  (cytosol)
   Genes: 1423780_._3_._peg_._3048 or 1423780_._3_._peg_._3049

11. L-arogenate:2-oxoglutarate aminotransferase, EC 2.6.1.57, 2.6.1.78
   Oxaloacetate + Pretyrosine <=> L-Aspartate + Prephenate  (cytosol)
   Genes: 1423780_._3_._peg_._1801

12. Phosphoenolpyruvate:D-erythrose-4-phosphate C-(1-carboxyvinyl)transferase (phosphate hydrolysing, 2-carboxy-2-oxoethyl-forming), EC 2.5.1.54, 4.1.2.15
   H2O + Phosphoenolpyruvate + D-Erythrose4-phosphate => Phosphate + DAHP  (cytosol)
   Genes: 1423780_._3_._peg_._3047

13. 2-Dehydro-3-deoxy-D-arabino-heptonate 7-phosphate phosphate-lyase (cyclyzing), EC 4.2.3.4
   DAHP => Phosphate + 5-Dehydroquinate  (cytosol)
   Genes: 1423780_._3_._peg_._3046